One subsystem of AGORA2 Dorea longicatena ERR1022428, a genome-scale metabolic model of Dorea longicatena ERR1022428, version 2.01: 19 reactions and 14 genes.

reaction | equation | compartment | EC | gene rule | PMID
1,4-beta-D-Glucan glucohydrolase | cellobiose + H2O → 2 D-glucose | cytosol | 3.2.1.21 | ERR1022428.contigs.RAST.CDS.2880 or ERR1022428.contigs.RAST.CDS.3094 or ERR1022428.contigs.RAST.CDS.953 or ERR1022428.contigs.RAST.CDS.245 | -
beta-glucosidase (methyl-alpha-D-glucoside) | H2O + alpha-Methyl-D-glucoside ⇌ D-glucose + methanol | cytosol | 3.2.1.21 | ERR1022428.contigs.RAST.CDS.245 or ERR1022428.contigs.RAST.CDS.3094 or ERR1022428.contigs.RAST.CDS.2880 or ERR1022428.contigs.RAST.CDS.953 | -
beta-glucosidase | H2O + beta-Methylglucoside ⇌ D-glucose + methanol | cytosol | 3.2.1.21 | ERR1022428.contigs.RAST.CDS.953 or ERR1022428.contigs.RAST.CDS.2880 or ERR1022428.contigs.RAST.CDS.3094 or ERR1022428.contigs.RAST.CDS.245 | -
Maltodextrin glucosidase (dextrin) | Dextrin + 5 H2O → 6 D-glucose | cytosol | 3.2.1.20 | ERR1022428.contigs.RAST.CDS.1671 | -
beta-fructofuranosidase | H2O + Sucrose 6-phosphate → D-Fructose + D-Glucose 6-phosphate | cytosol | 3.2.1.26 | ERR1022428.contigs.RAST.CDS.112 or ERR1022428.contigs.RAST.CDS.2877 or ERR1022428.contigs.RAST.CDS.1798 or ERR1022428.contigs.RAST.CDS.1108 | -
glycogen synthase (ADPGlc) | ADP alpha-D-glucoside(2-) → ADP + Glycogen + H+ | cytosol | 2.4.1.21 | ERR1022428.contigs.RAST.CDS.3168 | -
glycogen phosphorylase | Glycogen + phosphate → D-Glucose 1-phosphate | cytosol | - | ERR1022428.contigs.RAST.CDS.2821 or ERR1022428.contigs.RAST.CDS.710 | -
Isomaltose 6-alpha-D-glucanohydrolase | H2O + Isomaltose, Brachiose → 2 D-glucose | cytosol | 3.2.1.10 | ERR1022428.contigs.RAST.CDS.1671 | -
maltose-6-phosphate hydrolase | H2O + Maltose 6-phosphate → D-Glucose 6-phosphate + D-glucose | cytosol | 3.2.1.122 | - | -
Amylomaltase (maltotriose) | Maltose + maltotriose → D-glucose + Maltotetraose | cytosol | 2.4.1.25 | ERR1022428.contigs.RAST.CDS.1128 or ERR1022428.contigs.RAST.CDS.934 | -
Amylomaltase (maltotetraose) | Maltose + Maltotetraose → D-glucose + maltopentaose | cytosol | 2.4.1.25 | ERR1022428.contigs.RAST.CDS.934 or ERR1022428.contigs.RAST.CDS.1128 | -
Amylomaltase (maltopentaose) | Maltose + maltopentaose → D-glucose + Maltohexaose | cytosol | 2.4.1.25 | ERR1022428.contigs.RAST.CDS.934 or ERR1022428.contigs.RAST.CDS.1128 | -
Amylomaltase (maltohexaose) | Maltose + Maltohexaose → D-glucose + maltoheptaose | cytosol | 2.4.1.25 | ERR1022428.contigs.RAST.CDS.1128 or ERR1022428.contigs.RAST.CDS.934 | -
Maltodextrin glucosidase (maltoheptaose) | H2O + maltoheptaose → D-glucose + Maltohexaose | cytosol | 3.2.1.1 | ERR1022428.contigs.RAST.CDS.1671 | -
Maltodextrin glucosidase (maltohexaose) | H2O + Maltohexaose → D-glucose + maltopentaose | cytosol | 3.2.1.1 | ERR1022428.contigs.RAST.CDS.1671 | -
Maltodextrin glucosidase (maltopentaose) | H2O + maltopentaose → D-glucose + Maltotetraose | cytosol | 3.2.1.1 | ERR1022428.contigs.RAST.CDS.1671 | -
Maltodextrin glucosidase (maltotetraose) | H2O + Maltotetraose → D-glucose + maltotriose | cytosol | 3.2.1.1 | ERR1022428.contigs.RAST.CDS.1671 | -
Maltodextrin Glucosidase (Maltotriose) | H2O + maltotriose → D-glucose + Maltose | cytosol | 3.2.1.20 | ERR1022428.contigs.RAST.CDS.1671 | -
Alpha-Glucosidase | H2O + Maltose → 2 D-glucose | cytosol | 3.2.1.20 | ERR1022428.contigs.RAST.CDS.1671 | -

Subsystem: Starch and sucrose metabolism